Glycine, serine and threonine metabolism in Xanthomonas phaseoli pv. manihotis str. CIO151
Subsystem of Xam_void_CSM_workspace (davidoctaviobotero/Xpm_metabolic_model), a genome-scale metabolic model of Xanthomonas phaseoli pv. manihotis str. CIO151. It holds 5 reactions and 8 genes.
The model file names no subsystems; reactions are grouped by the subsystem or pathway that their identifiers have in BiGG, VMH, KEGG or MetaCyc, so a group may be only a fragment of its pathway.

1. Glycine-cleavage complex, EC 1.4.4.2
   Glycine + Lipoylprotein S2X → CO2 + S Aminomethyldihydrolipoylprotein CH6NS2X  (cytosol)
   Genes: 1185660.4.peg.3027

2. Phosphoserine aminotransferase, EC 2.6.1.52
   2-Oxoglutarate + O-Phospho-L-serine ⇌ L-Glutamate + 3-Phosphohydroxypyruvate  (cytosol)
   Genes: 1185660.4.peg.1509

3. Phosphoserine phosphatase, EC 3.1.3.3
   H2O + O-Phospho-L-serine → Phosphate + L-Serine  (cytosol)
   Genes: 1185660.4.peg.2954 or (1185660.4.peg.455 or 1185660.4.peg.1624)

4. L-cysteine, EC 4.2.1.22, 4.4.1.1
   H+ + L-Serine + Hydrogen sulfide ⇌ H2O + L-Cysteine  (cytosol)
   Genes: 1185660.4.peg.4405 or 1185660.4.peg.3491

5. L-threonine 3-dehydrogenase, mitochondrial, EC 1.1.1.103
   H+ + NADH + L-2-Amino-3-oxobutanoate ⇌ NAD+ + L-Threonine  (cytosol)
   Genes: 1185660.4.peg.1051 or 1185660.4.peg.1051

Genes: 1185660.4.peg.4405, 1185660.4.peg.3491, 1185660.4.peg.3027, 1185660.4.peg.1509, 1185660.4.peg.2954, 1185660.4.peg.455, 1185660.4.peg.1624, 1185660.4.peg.1051